MapMan bin: DNA damage response > homologous recombination repair (HR) > Smc5-Smc6 complex
Species: Populus trichocarpa
Database: MapMan bin assignment (PLAZA 5.0)
Identifier: 14.3.6
Parent bin: DNA damage response > homologous recombination repair (HR)
Child terms with annotated genes: DNA damage response > homologous recombination repair (HR) > Smc5-Smc6 complex > NSE2-SMC5-SMC6 subcomplex (3); DNA damage response > homologous recombination repair (HR) > Smc5-Smc6 complex > NSE1-NSE3-NSE4 subcomplex (5); DNA damage response > homologous recombination repair (HR) > Smc5-Smc6 complex > NSE5-NSE6 subcomplex (2)

DNA damage response > homologous recombination repair (HR) > Smc5-Smc6 complex > NSE2-SMC5-SMC6 subcomplex (3):
LOC7480063 LOC7454452 LOC7465500

DNA damage response > homologous recombination repair (HR) > Smc5-Smc6 complex > NSE1-NSE3-NSE4 subcomplex (5):
LOC7468934, LOC7468894, LOC7461392, Potri.004G195600, LOC127904852

DNA damage response > homologous recombination repair (HR) > Smc5-Smc6 complex > NSE5-NSE6 subcomplex (2):
LOC7463317, LOC18103105
